# Phenylalanine, tyrosine and tryptophan biosynthesis - Fusobacterium vincentii 3_1_36A2
KEGG pathway fnc00400
Organism: Fusobacterium vincentii 3_1_36A2 (Prokaryotes > Bacteria > Fusobacteriota > Fusobacterium)
Derived from the reference map by orthology, which does not show that the pathway is active here.
Class: Metabolism > Amino acid metabolism

Shikimate pathway, phosphoenolpyruvate + erythrose-4P => chorismate (module M00022, partly present)
1. Phosphoenolpyruvate + D-Erythrose 4-phosphate => 2-Dehydro-3-deoxy-D-arabino-heptonate 7-phosphate. Phosphoenolpyruvate + D-Erythrose 4-phosphate + H2O <=> 2-Dehydro-3-deoxy-D-arabino-heptonate 7-phosphate + Orthophosphate (R01826, EC 2.5.1.54). Catalysed by 3-deoxy-7-phosphoheptulonate synthase: HMPREF0946_01724.
2. 2-Dehydro-3-deoxy-D-arabino-heptonate 7-phosphate => 3-Dehydroquinate. Reaction R03083. No gene is listed for this step.
3. 3-Dehydroquinate <=> 3-Dehydroshikimate. 3-Dehydroquinate <=> 3-Dehydroshikimate + H2O (R03084, EC 4.2.1.10). Catalysed by 3-dehydroquinate dehydratase II: HMPREF0946_01903.
4. 3-Dehydroshikimate <=> Shikimate. Reaction R02413. No gene is listed for this step.
5. Shikimate => Shikimate 3-phosphate. ATP + Shikimate <=> ADP + Shikimate 3-phosphate (R02412, EC 2.7.1.71). Catalysed by shikimate kinase: HMPREF0946_00301.
6. Shikimate 3-phosphate <=> 5-O-(1-Carboxyvinyl)-3-phosphoshikimate. Phosphoenolpyruvate + Shikimate 3-phosphate <=> Orthophosphate + 5-O-(1-Carboxyvinyl)-3-phosphoshikimate (R03460, EC 2.5.1.19). Catalysed by 3-phosphoshikimate 1-carboxyvinyltransferase: HMPREF0946_00404.
7. 5-O-(1-Carboxyvinyl)-3-phosphoshikimate => Chorismate. 5-O-(1-Carboxyvinyl)-3-phosphoshikimate <=> Chorismate + Orthophosphate (R01714, EC 4.2.3.5). Catalysed by chorismate synthase: HMPREF0946_00405.

Phenylalanine biosynthesis, chorismate => phenylpyruvate => phenylalanine (module M00024, partly present)
1. Chorismate <=> Prephenate (R01715, EC 5.4.99.5). Catalysed by chorismate mutase: HMPREF0946_01177.
2. Prephenate => Phenylpyruvate. Reaction R01373. No gene is listed for this step.
3. Phenylpyruvate <=> L-Phenylalanine. L-Phenylalanine + 2-Oxoglutarate <=> Phenylpyruvate + L-Glutamate (R00694, EC 2.6.1.1, 2.6.1.57). Catalysed by aspartate aminotransferase: HMPREF0946_00599; aromatic-amino-acid transaminase: HMPREF0946_00904.

Further reactions
3-(4-Hydroxyphenyl)pyruvate <=> L-Tyrosine. L-Tyrosine + 2-Oxoglutarate <=> 3-(4-Hydroxyphenyl)pyruvate + L-Glutamate (R00734, EC 2.6.1.1, 2.6.1.57). Catalysed by aspartate aminotransferase: HMPREF0946_00599; aromatic-amino-acid transaminase: HMPREF0946_00904.
Prephenate => L-Arogenate. Oxaloacetate + L-Arogenate <=> L-Aspartate + Prephenate (R01731, EC 2.6.1.57). Catalysed by aromatic-amino-acid transaminase: HMPREF0946_00904.
